Pyrimidine biosynthesis in Changpingibacter yushuensis JY-X040

Genome GCF_014041995.1 (Actinomycetota); 9 of 10 orthologous groups present.

- PyrB, Asparta (COG0540; Hte carbamoyltransferase, catalytic subunit): H2O17_RS06610 (WP_182048969.1, 324 aa)
- AllB, Dihydroorotase (COG0044; EC 3.5.2.3): H2O17_RS06605 (WP_182048968.1, 442 aa)
  (S)-dihydroorotate + H2O = N-carbamoyl-L-aspartate + H(+)
- PyrD, Dihydroorotate dehydrogenase (COG0167; EC 1.3.5.2): H2O17_RS07220 (WP_182049079.1, 340 aa)
  (S)-dihydroorotate + a quinone = orotate + a quinol
- PyrE, Orotate phosphoribosyltransferase (COG0461; EC 2.4.2.10): H2O17_RS10625 (WP_182049643.1, 190 aa)
  orotidine 5'-phosphate + diphosphate = orotate + 5-phospho-alpha-D-ribose 1-diphosphate
- PyrF, Orotidine-5'-phosphate decarboxylase (COG0284; EC 4.1.1.23): H2O17_RS06590 (WP_182048965.1, 280 aa)
  orotidine 5'-phosphate + H(+) = UMP + CO2
- Adk, Adenylate kinase (COG0563; EC 2.7.4.3): H2O17_RS03025 (WP_182050275.1, 192 aa)
  AMP + ATP = 2 ADP
- PyrH, Uridylate kinase (COG0528; EC 2.7.4.22): H2O17_RS08175 (WP_182049237.1, 253 aa)
  UMP + ATP = UDP + ADP
- Ndk, Nucleoside diphosphate kinase (COG0105; EC 2.7.4.6): H2O17_RS08325 (WP_182049265.1, 147 aa)
  (1) a ribonucleoside 5'-diphosphate + ATP = a ribonucleoside 5'-triphosphate + ADP. (2) a 2'-deoxyribonucleoside 5'-diphosphate + ATP = a 2'-deoxyribonucleoside 5'-triphosphate + ADP
- PyrG, CTP synthase (UTP-ammonia lyase) (COG0504; EC 6.3.4.2): H2O17_RS05730 (WP_182050835.1, 575 aa)
  UTP + L-glutamine + ATP + H2O = CTP + L-glutamate + ADP + phosphate + 2 H(+)
Not found in this genome: PyrC (COG0418)
